# glysoja_046284 targets

Organism: Glycine soja
Source: PlantRegMap
Method: promoter motif matches that lie in conserved elements or pass the FunTFBS conservation filter

Targets with a functional binding site (FunTFBS) (45):
glysoja_002128, glysoja_036320, glysoja_048418, glysoja_018810, glysoja_024202, glysoja_003686, glysoja_049875, glysoja_049972, glysoja_022540, glysoja_045369, glysoja_034632, glysoja_000203, glysoja_000351, glysoja_023081, glysoja_000654, glysoja_044693, glysoja_002187, glysoja_014090, glysoja_006027, glysoja_038234, glysoja_029007, glysoja_049567, glysoja_019415, glysoja_028098, glysoja_034179,
glysoja_013042, glysoja_017643, glysoja_014402, glysoja_000592, glysoja_001100, glysoja_017790, glysoja_043212, glysoja_011438, glysoja_006584, glysoja_016818, glysoja_044901, glysoja_016975, glysoja_017641, glysoja_014617, glysoja_022402, glysoja_041027, glysoja_039871, glysoja_018829, glysoja_034007, glysoja_027848

Targets with a motif in a conserved element (353):
glysoja_000130, glysoja_000176, glysoja_000202, glysoja_000683, glysoja_000702, glysoja_000743, glysoja_000914, glysoja_000925, glysoja_001438, glysoja_001735, glysoja_002008, glysoja_002035, glysoja_002311, glysoja_002359, glysoja_002518, glysoja_002519, glysoja_002610, glysoja_002654, glysoja_002882, glysoja_002894, glysoja_002962, glysoja_003025, glysoja_003139, glysoja_003178, glysoja_003203,
glysoja_003509, glysoja_003619, glysoja_003625, glysoja_003703, glysoja_003716, glysoja_003797, glysoja_004048, glysoja_004085, glysoja_004577, glysoja_004732, glysoja_004822, glysoja_004929, glysoja_004979, glysoja_005085, glysoja_005367, glysoja_005478, glysoja_005513, glysoja_005588, glysoja_005678, glysoja_005952, glysoja_006136, glysoja_006263, glysoja_006327, glysoja_006486, glysoja_006613,
glysoja_006714, glysoja_006929, glysoja_007016, glysoja_007207, glysoja_007333, glysoja_007681, glysoja_007684, glysoja_007756, glysoja_007794, glysoja_008256, glysoja_008327, glysoja_008412, glysoja_008536, glysoja_008639, glysoja_008997, glysoja_009087, glysoja_009193, glysoja_009255, glysoja_009358, glysoja_009645, glysoja_009896, glysoja_009956, glysoja_010102, glysoja_010132, glysoja_010198,
glysoja_010258, glysoja_010301, glysoja_010401, glysoja_010491, glysoja_010623, glysoja_010971, glysoja_011187, glysoja_011218, glysoja_011240, glysoja_011282, glysoja_011357, glysoja_011543, glysoja_011572, glysoja_011625, glysoja_011669, glysoja_012066, glysoja_012402, glysoja_012540, glysoja_012630, glysoja_012679, glysoja_012856, glysoja_012891, glysoja_013001, glysoja_013139, glysoja_013203,
glysoja_013391, glysoja_013434, glysoja_013505, glysoja_013529, glysoja_013914, glysoja_014053, glysoja_014182, glysoja_014242, glysoja_014244, glysoja_014331, glysoja_014356, glysoja_014742, glysoja_014759, glysoja_014907, glysoja_014921, glysoja_015018, glysoja_015063, glysoja_015140, glysoja_015312, glysoja_015750, glysoja_015801, glysoja_015930, glysoja_016006, glysoja_016150, glysoja_016414,
glysoja_016604, glysoja_016789, glysoja_016898, glysoja_017100, glysoja_017265, glysoja_017323, glysoja_017647, glysoja_017868, glysoja_017919, glysoja_017926, glysoja_018256, glysoja_018467, glysoja_018480, glysoja_018730, glysoja_018795, glysoja_018806, glysoja_019182, glysoja_019208, glysoja_019304, glysoja_019359, glysoja_019422, glysoja_019745, glysoja_020000, glysoja_020185, glysoja_020446,
glysoja_020579, glysoja_020580, glysoja_020919, glysoja_021083, glysoja_021107, glysoja_021110, glysoja_021229, glysoja_021526, glysoja_021660, glysoja_021914, glysoja_022004, glysoja_022351, glysoja_022474, glysoja_022546, glysoja_022896, glysoja_022963, glysoja_023124, glysoja_023303, glysoja_023455, glysoja_023721, glysoja_024116, glysoja_024190, glysoja_024247, glysoja_024249, glysoja_024380,
glysoja_024462, glysoja_024728, glysoja_024964, glysoja_025270, glysoja_025677, glysoja_025853, glysoja_025931, glysoja_025990, glysoja_026048, glysoja_026380, glysoja_026417, glysoja_026442, glysoja_026565, glysoja_026769, glysoja_026943, glysoja_027024, glysoja_027026, glysoja_027038, glysoja_027314, glysoja_027416, glysoja_027558, glysoja_027621, glysoja_027641, glysoja_027814, glysoja_027977,
glysoja_028030, glysoja_028133, glysoja_028725, glysoja_028774, glysoja_028799, glysoja_028883, glysoja_029078, glysoja_029102, glysoja_029359, glysoja_029387, glysoja_029398, glysoja_029428, glysoja_029595, glysoja_029836, glysoja_029887, glysoja_029929, glysoja_030075, glysoja_030106, glysoja_030309, glysoja_030973, glysoja_031212, glysoja_031219, glysoja_031379, glysoja_031426, glysoja_031452,
glysoja_031643, glysoja_032090, glysoja_032120, glysoja_032434, glysoja_032625, glysoja_032853, glysoja_032888, glysoja_032908, glysoja_032925, glysoja_033032, glysoja_033536, glysoja_033797, glysoja_033801, glysoja_033817, glysoja_033950, glysoja_034030, glysoja_034062, glysoja_034222, glysoja_034426, glysoja_034428, glysoja_034557, glysoja_034631, glysoja_034726, glysoja_034929, glysoja_034982,
glysoja_035322, glysoja_035534, glysoja_035903, glysoja_036063, glysoja_036082, glysoja_036469, glysoja_036678, glysoja_036703, glysoja_037005, glysoja_037055, glysoja_037154, glysoja_037395, glysoja_037415, glysoja_037450, glysoja_037453, glysoja_037481, glysoja_037612, glysoja_037759, glysoja_038186, glysoja_038203, glysoja_038308, glysoja_038358, glysoja_038540, glysoja_038592, glysoja_038715,
glysoja_038852, glysoja_038951, glysoja_039392, glysoja_039475, glysoja_039592, glysoja_039600, glysoja_039697, glysoja_039799, glysoja_039821, glysoja_039826, glysoja_039836, glysoja_040131, glysoja_040191, glysoja_040274, glysoja_040453, glysoja_040819, glysoja_040828, glysoja_040851, glysoja_040915, glysoja_040972, glysoja_041138, glysoja_041208, glysoja_041560, glysoja_041569, glysoja_042010,
glysoja_042073, glysoja_042437, glysoja_042480, glysoja_042529, glysoja_043092, glysoja_043187, glysoja_043550, glysoja_043643, glysoja_043847, glysoja_044131, glysoja_044406, glysoja_044626, glysoja_044775, glysoja_044917, glysoja_044996, glysoja_045098, glysoja_045437, glysoja_045496, glysoja_045525, glysoja_045584, glysoja_045814, glysoja_045931, glysoja_045942, glysoja_046139, glysoja_046142,
glysoja_046529, glysoja_046594, glysoja_046735, glysoja_046934, glysoja_047168, glysoja_047219, glysoja_047288, glysoja_047426, glysoja_047462, glysoja_047786, glysoja_047850, glysoja_048073, glysoja_048210, glysoja_048239, glysoja_048440, glysoja_048687, glysoja_048779, glysoja_049040, glysoja_049097, glysoja_049495, glysoja_049579, glysoja_049607, glysoja_049652, glysoja_049839, glysoja_049943,
glysoja_049984, glysoja_050113, glysoja_050181
